L-arginine biosynthesis in Metarhizium robertsii ARSEF 23

Class: Amino-acid biosynthesis. Proteins placed by automatic annotation (unreviewed entries).

Sub-pathway: L-arginine from L-ornithine and carbamoyl phosphate
Step 3 of 3: argininosuccinate lyase (EC 4.3.2.1). Genes: MAA_03054 (E9ET60), MAA_05412 (E9EZG3)
  2-(N(omega)-L-arginino)succinate = fumarate + L-arginine [RHEA:24020]

Sub-pathway: N(2)-acetyl-L-ornithine from L-glutamate
Step 1 of 4: amino-acid N-acetyltransferase (EC 2.3.1.1). Genes: MAA_05287 (E9EZ38)
  L-glutamate + acetyl-CoA = N-acetyl-L-glutamate + CoA + H(+) [RHEA:24292]
Step 1 of 4: amino-acid N-acetyltransferase (EC 2.3.1.1); glutamate N-acetyltransferase (EC 2.3.1.35). Genes: MAA_01549 (E9ELP1)
  L-glutamate + acetyl-CoA = N-acetyl-L-glutamate + CoA + H(+) [RHEA:24292]
  N(2)-acetyl-L-ornithine + L-glutamate = N-acetyl-L-glutamate + L-ornithine [RHEA:15349]
Step 2 of 4: acetylglutamate kinase (EC 2.7.2.8). Genes: MAA_09068 (E9F9W9), MAA_09857 (E9FC58)
  N-acetyl-L-glutamate + ATP = N-acetyl-L-glutamyl 5-phosphate + ADP [RHEA:14629]

Not placed at a step:
Other members. Genes: MAA_01078 (E9EM33), MAA_00689 (E9EMI2), MAA_01721 (E9EPT6), MAA_06226 (E9F228), MAA_08746 (E9F8Z7), MAA_09345 (E9FAP6)
